A KEGG organism pathway
Organism: Carlito syrichta (Philippine tarsier) (Eukaryotes > Animals > Mammals > Primates)
Genes are placed on KEGG's reference pathway by orthology. The organism may not use every step.

Interactions and regulation (reference wiring, genes placed by orthology)
* F11R group (F11R, JAM2, JAM3, IGSF5) binds TJP1.
* ADAM17 activates HBEGF.
* HBEGF activates EGFR.
* CXCL8/103266387 [IL8] activates CXCR1/103276381 [CXCR2]/103276389 [CXCR2].
* CXCR1/103276381 [CXCR2]/103276389 [CXCR2] acts indirectly on ADAM10.
* ADAM10 activates HBEGF.
* CSK inhibits SRC/LYN.
* PAK1 activates MAP3K14.
* PAK1 acts indirectly on MAP2K4 (phosphorylation).
* MAP3K14 activates the complex of CHUK + IKBKG + IKBKB by phosphorylation.
* MAP2K4 activates MAPK9/MAPK10/MAPK8 by phosphorylation.
* MAPK9/MAPK10/MAPK8 activates JUN.
* JUN induces expression of CXCL8/103266387 [IL8] and CXCL1.
* CHUK phosphorylates NFKBIA.
* NFKBIA dissociates from NFKB1/RELA.
* NFKB1/RELA induces expression of CCL5, CXCL1 and CXCL8/103266387 [IL8].
* IKBKB phosphorylates NFKBIA.
* MAPK11 group (MAPK11, MAPK12, MAPK14, MAPK13) induces expression of CXCL8/103266387 [IL8] and CXCL1.
* PTPRZ1 acts indirectly on GIT1 (phosphorylation).
* NOD1 acts indirectly on NFKB1/RELA.
* ATP6V1H group (ATP6V1H, ATP6V1A, ATP6V0D2, ATP6V0D1, ATP6V1B1, ATP6V1B2, ATP6V1C1, ATP6V1C2, ATP6V1D, ATP6V1E1, ATP6V1E2, ATP6V1F, ATP6V1G1, ATP6V1G3, ATP6V1G2, ATP6V0E2, ATP6V0E1, ATP6V0A1, ATP6V0A4, ATP6V0A2, ATP6V0C, ATP6V0B, ATP6AP1, 103259075 [ATPeV0D], 103268380 [ATPeV0E], 103255146 [ATPeV0C], 103258166 [ATPeV0C], 103270920 [ATPeV0C]) is linked to H+ (relation type not given).

Genes
* PLCG1 (103262907): 1-phosphatidylinositol 4,5-bisphosphate phosphodiesterase gamma-1 isoform X1 [K01116; EC 3.1.4.11]
* ATP6V1H (103251850): V-type proton ATPase subunit H [K02144]
* ATP6V1A (103257766): V-type proton ATPase catalytic subunit A [K02145; EC 7.1.2.2]
* 103259075: V-type H+-transporting ATPase subunit d [K02146]
* ATP6V0D2 (103267631): V-type proton ATPase subunit d 2 [K02146]
* ATP6V0D1 (103269045): V-type proton ATPase subunit d 1 [K02146]
* ATP6V1B1 (103261161): V-type proton ATPase subunit B, kidney isoform [K02147]
* ATP6V1B2 (103276577): V-type proton ATPase subunit B, brain isoform [K02147]
* ATP6V1C1 (103254908): V-type proton ATPase subunit C 1 isoform X1 [K02148]
* ATP6V1C2 (103267979): V-type proton ATPase subunit C 2 isoform X1 [K02148]
* ATP6V1D (103274462): V-type proton ATPase subunit D [K02149]
* ATP6V1E1 (103255516): V-type proton ATPase subunit E 1 [K02150]
* ATP6V1E2 (103274224): V-type proton ATPase subunit E 2 [K02150]
* ATP6V1F (103265947): V-type proton ATPase subunit F [K02151]
* ATP6V1G1 (103259547): V-type proton ATPase subunit G 1 [K02152]
* ATP6V1G3 (103264706): LOW QUALITY PROTEIN: V-type proton ATPase subunit G 3 [K02152]
* ATP6V1G2 (103270146): V-type proton ATPase subunit G 2 isoform X1 [K02152]
* 103268380: V-type H+-transporting ATPase subunit e [K02153]
* ATP6V0E2 (103268402): V-type proton ATPase subunit e 2 [K02153]
* ATP6V0E1 (103272319): V-type proton ATPase subunit e 1 [K02153]
* ATP6V0A1 (103250233): V-type proton ATPase 116 kDa subunit a isoform X3 [K02154]
* ATP6V0A4 (103259170): V-type proton ATPase 116 kDa subunit a [K02154]
* ATP6V0A2 (103259682): V-type proton ATPase 116 kDa subunit a [K02154]
* ATP6V0C (103251303): V-type proton ATPase 16 kDa proteolipid subunit [K02155]
* 103255146: V-type H+-transporting ATPase 16kDa proteolipid subunit [K02155]
* 103258166: V-type H+-transporting ATPase 16kDa proteolipid subunit [K02155]
* 103270920: V-type H+-transporting ATPase 16kDa proteolipid subunit [K02155]
* 103257846: caspase-3 [K02187; EC 3.4.22.56]
* NFKB1 (103274648): nuclear factor NF-kappa-B p105 subunit isoform X1 [K02580]
* ATP6V0B (103260759): V-type proton ATPase 21 kDa proteolipid subunit isoform X2 [K03661]
* ATP6AP1 (103274664): V-type proton ATPase subunit S1 [K03662]
* CXCR1 (103276290): C-X-C chemokine receptor type 1 [K04175]
* EGFR (103268107): epidermal growth factor receptor [K04361; EC 2.7.10.1]
* 103264336: ras-related C3 botulinum toxin substrate 1 [K04392]
* RAC1 (103273938): ras-related C3 botulinum toxin substrate 1 [K04392]
* CDC42 (103265024): cell division control protein 42 homolog [K04393]
* PAK1 (103266815): serine/threonine-protein kinase PAK 1 isoform X1 [K04409; EC 2.7.11.1]
* MAP2K4 (103274589): dual specificity mitogen-activated protein kinase kinase 4 isoform X1 [K04430; EC 2.7.12.2]
* MAPK9 (103252280): mitogen-activated protein kinase 9 isoform X1 [K04440; EC 2.7.11.24]
* MAPK10 (103255312): mitogen-activated protein kinase 10 isoform X1 [K04440; EC 2.7.11.24]
* MAPK8 (103272968): mitogen-activated protein kinase 8 isoform X5 [K04440; EC 2.7.11.24]
* MAPK11 (103249454): mitogen-activated protein kinase 11 [K04441; EC 2.7.11.24]
* MAPK12 (103249455): mitogen-activated protein kinase 12 [K04441; EC 2.7.11.24]
* MAPK14 (103263391): mitogen-activated protein kinase 14 [K04441; EC 2.7.11.24]
* MAPK13 (103263392): mitogen-activated protein kinase 13 [K04441; EC 2.7.11.24]
* JUN (103274529): transcription factor AP-1 [K04448]
* MAP3K14 (103262848): mitogen-activated protein kinase kinase kinase 14 [K04466; EC 2.7.11.25]
* CHUK (103263189): inhibitor of nuclear factor kappa-B kinase subunit alpha [K04467; EC 2.7.11.10]
* NFKBIA (103273993): NF-kappa-B inhibitor alpha [K04734]
* RELA (103252103): transcription factor p65 [K04735]
* 103276381: C-X-C chemokine receptor type 2-like [K05050]
* 103276389: C-X-C chemokine receptor type 2-like [K05050]
* MET (103268739): hepatocyte growth factor receptor isoform X2 [K05099; EC 2.7.10.1]
* CXCL1 (103261912): growth-regulated alpha protein [K05505]
* TJP1 (103258785): tight junction protein ZO-1 isoform X1 [K05701]
* SRC (103273857): proto-oncogene tyrosine-protein kinase Src [K05704; EC 2.7.10.2]
* CSK (103266567): tyrosine-protein kinase CSK [K05728; EC 2.7.10.4]
* GIT1 (103261766): ARF GTPase-activating protein GIT1 isoform X1 [K05737]
* LYN (103259066): tyrosine-protein kinase Lyn isoform X1 [K05854; EC 2.7.10.2]
* PLCG2 (103267377): 1-phosphatidylinositol 4,5-bisphosphate phosphodiesterase gamma-2 [K05859; EC 3.1.4.11]
* ADAM17 (103273750): disintegrin and metalloproteinase domain-containing protein 17 isoform X1 [K06059; EC 3.4.24.86]
* F11R (103268377): junctional adhesion molecule A [K06089]
* ADAM10 (103249370): disintegrin and metalloproteinase domain-containing protein 10 [K06704; EC 3.4.24.81]
* JAM2 (103267557): junctional adhesion molecule B [K06735]
* JAM3 (103273408): LOW QUALITY PROTEIN: junctional adhesion molecule C [K06785]
* IGSF5 (103270967): junctional adhesion molecule 4 [K06786]
* IKBKB (103256847): inhibitor of nuclear factor kappa-B kinase subunit beta isoform X1 [K07209; EC 2.7.11.10]
* IKBKG (103255498): NF-kappa-B essential modulator [K07210]
* PTPN11 (103276181): tyrosine-protein phosphatase non-receptor type 11 [K07293; EC 3.1.3.48]
* PTPRZ1 (103266260): receptor-type tyrosine-protein phosphatase zeta isoform X1 [K08114; EC 3.1.3.48]
* HBEGF (103258463): proheparin-binding EGF-like growth factor [K08523]
* NOD1 (103270056): nucleotide-binding oligomerization domain-containing protein 1 [K08727]
* CXCL8 (103259317): interleukin-8 [K10030]
* 103266387: interleukin 8 [K10030]
* CCL5 (103265808): C-C motif chemokine 5 [K12499]

This pathway is Epithelial cell signaling in Helicobacter pylori infection - Carlito syrichta (Philippine tarsier).
KEGG pathway csyr05120
Class: Human Diseases > Infectious disease: bacterial
